One carbon pool by folate in gamma proteobacterium HdN1
Subsystem of Path2Models BMID000000141750, a genome-scale metabolic model of gamma proteobacterium HdN1. It holds 26 reactions and 23 genes.
The model assigns no subsystems; reactions are grouped by the KEGG pathway of their KEGG reaction, so a group may be only a fragment of its pathway. Arrows are two-way because the pipeline did not curate directions.

1. 5,10-Methylenetetrahydrofolate:dUMP C-methyltransferase, EC 2.1.1.45
   (6R)-5,10-methylenetetrahydrofolate + dUMP <=> dTMP + dihydrofolate(2-)  (intracellular)
   Genes: HDN1F_01400 or MetaCyc_GIWA_145_MONOMER

2. 5,6,7,8-tetrahydrofolate:NAD+ oxidoreductase, EC 1.5.1.3
   H(+) + NADH(2-) + dihydrofolate(2-) <=> (6S)-5,6,7,8-tetrahydrofolate + NAD(+)  (intracellular)
   Genes: HDN1F_01410 or HDN1F_04320

3. dihydrofolate:NAD+ oxidoreductase, EC 1.5.1.3
   H(+) + NADH(2-) + folate <=> dihydrofolate(2-) + NAD(+)  (intracellular)
   Genes: HDN1F_01410

4. 5,6,7,8-tetrahydrofolate:NADP+ oxidoreductase, EC 1.5.1.3
   H(+) + dihydrofolate(2-) + NADPH <=> NADP(+) + (6S)-5,6,7,8-tetrahydrofolate  (intracellular)
   Genes: HDN1F_01410 or HDN1F_04320 or MetaCyc_GIWA_146_MONOMER

5. dihydrofolate:NADP+ oxidoreductase, EC 1.5.1.3
   H(+) + NADPH + folate <=> dihydrofolate(2-) + NADP(+)  (intracellular)
   Genes: HDN1F_01410

6. 5-methyltetrahydrofolate:NADP+ oxidoreductase, EC 1.5.1.20, 1.7.99.5
   H(+) + (6R)-5,10-methylenetetrahydrofolate + NADPH <=> 5-methyltetrahydrofolate(2-) + NADP(+)  (intracellular)
   Genes: HDN1F_36500

7. 5-Methyltetrahydrofolate:L-homocysteine S-methyltransferase, EC 2.1.1.13, 2.1.1.14
   L-methionine zwitterion + (6S)-5,6,7,8-tetrahydrofolate <=> homocysteine zwitterion + 5-methyltetrahydrofolate(2-)  (intracellular)
   Genes: HDN1F_16730 or HDN1F_18430 or MetaCyc_GIWA_1716_MONOMER

8. 5-methyltetrahydrofolate:NAD+ oxidoreductase, EC 1.5.1.20
   H(+) + NADH(2-) + (6R)-5,10-methylenetetrahydrofolate <=> 5-methyltetrahydrofolate(2-) + NAD(+)  (intracellular)
   Genes: HDN1F_36500 or MetaCyc_GIWA_3706_MONOMER

9. 5-methyltetrahydrofolate:ferredoxin oxidoreductase, EC 1.5.7.1
   2 H(+) + 2 reduced ferredoxin + (6R)-5,10-methylenetetrahydrofolate <=> 2 oxidized ferredoxin + 5-methyltetrahydrofolate(2-)  (intracellular)
   Genes: HDN1F_36500 or MetaCyc_GIWA_3706_MONOMER

10. Trimethylsulfonium:tetrahydrofolate N-methyltransferase, EC 2.1.1.19
   H(+) + 5-methyltetrahydrofolate(2-) + dimethyl sulfide <=> trimethylsulfonium + (6S)-5,6,7,8-tetrahydrofolate  (intracellular)

11. 10-Formyltetrahydrofolate:5'-phosphoribosylglycinamide formyltransferase, EC 2.1.2.2
   H(+) + N(2)-formyl-N(1)-(5-phospho-D-ribosyl)glycinamide(2-) + (6S)-5,6,7,8-tetrahydrofolate <=> 10-formyltetrahydrofolate(2-) + N(1)-(5-phospho-D-ribosyl)glycinamide(1-)  (intracellular)
   Genes: HDN1F_32540 or HDN1F_26450 or MetaCyc_GIWA_3306_MONOMER

12. 10-Formyltetrahydrofolate:5'-phosphoribosyl-5-amino-4-imidazolecarboxamide formyltransferase, EC 2.1.2.3
   10-formyltetrahydrofolate(2-) + 5-amino-1-(5-phospho-D-ribosyl)imidazole-4-carboxamide(2-) <=> 5-formamido-1-(5-phospho-D-ribosyl)imidazole-4-carboxamide(2-) + (6S)-5,6,7,8-tetrahydrofolate  (intracellular)
   Genes: HDN1F_26450 or HDN1F_32540 or MetaCyc_GIWA_2693_MONOMER

13. 5,10-Methylenetetrahydrofolate:glycine hydroxymethyltransferase, EC 2.1.2.1
   (6R)-5,10-methylenetetrahydrofolate + H2O + glycine <=> L-serine + (6S)-5,6,7,8-tetrahydrofolate  (intracellular)
   Genes: HDN1F_25330 or HDN1F_01250 or MetaCyc_GIWA_2581_MONOMER

14. S-aminomethyldihydrolipoylprotein:(6S)-tetrahydrofolate aminomethyltransferase (ammonia-forming), EC 2.1.2.10
   NH4(+) + dihydrolipoylprotein + (6R)-5,10-methylenetetrahydrofolate <=> (6S)-5,6,7,8-tetrahydrofolate + S(8)-aminomethyldihydrolipoylprotein  (intracellular)
   Genes: HDN1F_01250 or HDN1F_25330

15. 10-Formyltetrahydrofolate amidohydrolase, EC 3.5.1.10
   H2O + 10-formyltetrahydrofolate(2-) <=> H(+) + formate + (6S)-5,6,7,8-tetrahydrofolate  (intracellular)
   Genes: HDN1F_15020 or MetaCyc_GIWA_1540_MONOMER

16. Formate:tetrahydrofolate ligase (ADP-forming), EC 3.5.4.9, 6.3.4.3
   ATP + formate + (6S)-5,6,7,8-tetrahydrofolate <=> 10-formyltetrahydrofolate(2-) + ADP + phosphate  (intracellular)
   Genes: HDN1F_26450 or HDN1F_32540

17. 5,10-Methenyltetrahydrofolate 5-hydrolase (decyclizing), EC 3.5.4.9, 6.3.4.3
   H2O + (6R)-5,10-methenyltetrahydrofolate <=> H(+) + 10-formyltetrahydrofolate(2-)  (intracellular)
   Genes: HDN1F_16510 or MetaCyc_GIWA_1690_MONOMER

18. 10-Formyltetrahydrofolate:L-methionyl-tRNA N-formyltransferase, EC 2.1.2.9
   (6S)-5,6,7,8-tetrahydrofolate + N-formylmethionyl-tRNA(fMet) <=> 10-formyltetrahydrofolate(2-) + Met-tRNA(Met)  (intracellular)
   Genes: HDN1F_37660

19. R04326, EC 2.1.2.2
   H2O + N(1)-(5-phospho-D-ribosyl)glycinamide(1-) + (6R)-5,10-methenyltetrahydrofolate <=> 2 H(+) + N(2)-formyl-N(1)-(5-phospho-D-ribosyl)glycinamide(2-) + (6S)-5,6,7,8-tetrahydrofolate  (intracellular)
   Genes: HDN1F_32540

20. 5,6,7,8-tetrahydrofolate:NAD+ oxidoreductase, EC 1.5.1.3
   2 H(+) + 2 NADH(2-) + folate <=> (6S)-5,6,7,8-tetrahydrofolate + 2 NAD(+)  (intracellular)
   Genes: HDN1F_01410

21. 5,10-methylenetetrahydrofolate:NAD+ oxidoreductase, EC 1.5.1.15, 1.5.1.5
   (6R)-5,10-methylenetetrahydrofolate + NAD(+) <=> NADH(2-) + (6R)-5,10-methenyltetrahydrofolate  (intracellular)
   Genes: HDN1F_16510 or MetaCyc_GIWA_1690_MONOMER

22. 5,10-methylenetetrahydrofolate:NADP+ oxidoreductase, EC 1.5.1.5
   (6R)-5,10-methylenetetrahydrofolate + NADP(+) <=> (6R)-5,10-methenyltetrahydrofolate + NADPH  (intracellular)
   Genes: HDN1F_16510 or MetaCyc_GIWA_1690_MONOMER

23. 5-Formyltetrahydrofolate cyclo-ligase (ADP-forming), EC 6.3.3.2
   H(+) + ATP + 5-Formyltetrahydrofolate <=> H(+) + (6R)-5,10-methenyltetrahydrofolate + ADP + phosphate  (intracellular)
   Genes: HDN1F_01200

24. S-Aminomethyldihydrolipoylprotein:(6S)-tetrahydrofolate aminomethyltransferase (ammonia-forming), EC 2.1.2.10
   H2O + (6R)-5,10-methenyltetrahydrofolate <=> H(+) + 5-Formyltetrahydrofolate  (intracellular)
   Genes: HDN1F_01250

25. 5,6,7,8-tetrahydrofolate:NADP+ oxidoreductase, EC 1.5.1.3
   2 H(+) + 2 NADPH + folate <=> 2 NADP(+) + (6S)-5,6,7,8-tetrahydrofolate  (intracellular)
   Genes: HDN1F_01410

26. 5,10-Methylenetetrahydrofolate:D-alanine 2-hydroxymethyltransferase, EC 2.1.2.7
   D-alanine zwitterion + (6R)-5,10-methylenetetrahydrofolate + H2O <=> 2-methylserine zwitterion + (6S)-5,6,7,8-tetrahydrofolate  (intracellular)
   Genes: HDN1F_01250 or HDN1F_25330